One subsystem of EMBL GEMs Lentibacillus halodurans CGMCC 1 3702, a genome-scale metabolic model of Lentibacillus halodurans CGMCC 1 3702: 3 reactions and 2 genes.
The model file names no subsystems; reactions are grouped by the subsystem or pathway that their identifiers have in BiGG, VMH, KEGG or MetaCyc, so a group may be only a fragment of its pathway.

reaction | equation | compartment | EC | gene rule | PMID
L-alanine dehydrogenase | L-Alanine + H2O + NAD+ -> H+ + NADH + Ammonium + Pyruvate | cytosol | 1.4.1.1 | WP_090239319.1 | -
Pyridoxal-5-phosphate synthase | Glyceraldehyde 3-phosphate + L-Glutamine + Alpha-D-Ribose 5-phosphate -> L-Glutamate + H+ + 3 H2O + Phosphate + Pyridoxal 5'-phosphate | cytosol | - | - | -
Ornithine transacetylase | N2-Acetyl-L-ornithine + L-Glutamate <-> N-Acetyl-L-glutamate + Ornithine | cytosol | 2.3.1.35 | WP_090233429.1 | -

Genes: WP_090239319.1, WP_090233429.1

Subsystem: Amino Acid Metabolism